Methane metabolism - Bacillus glycinifermentans
KEGG pathway bgy00680
Organism: Bacillus glycinifermentans (Prokaryotes > Bacteria > Bacilli > Bacillus)
Projected from a reference pathway through KEGG orthologs, so not all of it need apply to this organism.
Class: Metabolism > Energy metabolism

Methane is metabolized principally by methanotrophs and methanogens in the global carbon cycle. Methanotrophs consume methane as the only source of carbon, while methanogens produce methane as a metabolic byproduct. Methylotrophs, which are microorganisms that can obtain energy for growth by oxidizing one-carbon compounds, such as methanol and methane, are situated between methanotrophs and methanogens. Methanogens can obtain energy for growth by converting a limited number of substrates to methane under anaerobic conditions. Three types of methanogenic pathways are known: CO2 to methane, methanol to methane, and acetate to methane. Methanogens use 2-mercaptoethanesulfonate (CoM; coenzyme M) as the terminal methyl carrier in methanogenesis and have four enzymes for CoM biosynthesis. Coenzyme B-Coenzyme M heterodisulfide reductase (Hdr), requiring for the final reaction steps of methanogenic pathway, is divided into two types: cytoplasmic HdrABC in most methanogens and membrane-bound HdrED in Methanosarcina species. In methanotrophs and methyltrophs methane is oxidized to form formaldehyde, which is at the diverging point for further oxidation to CO2 for energy source and assimilation for biosynthesis. There are three pathways that convert formaldehyde to C2 or C3 compounds: serine pathway, ribulose monophosphate pathway, and xylulose monophosphate pathway. The first two pathways are found in prokaryotes and the third is found in yeast. As a special case of methylotrophs, various amines can be used as carbon sources in trimethylamine metabolism.

Formaldehyde assimilation, ribulose monophosphate pathway (module M00345, complete in this genome)
1. D-Ribulose 5-phosphate + Formaldehyde <=> D-arabino-Hex-3-ulose 6-phosphate (R05338, EC 4.1.2.43). Catalysed by 3-hexulose-6-phosphate synthase: hxlA (BGLY_3090).
2. D-arabino-Hex-3-ulose 6-phosphate <=> D-Fructose 6-phosphate (R05339, EC 5.3.1.27). Catalysed by 6-phospho-3-hexuloisomerase: hxlB (BGLY_3089).
3. D-Fructose 6-phosphate => D-Fructose 1,6-bisphosphate. ATP + D-Fructose 6-phosphate <=> ADP + D-Fructose 1,6-bisphosphate (R00756, EC 2.7.1.11). Catalysed by 6-phosphofructokinase 1: pfkA (BGLY_3454).
4. D-Fructose 1,6-bisphosphate <=> D-Glyceraldehyde 3-phosphate. D-Fructose 1,6-bisphosphate <=> Glycerone phosphate + D-Glyceraldehyde 3-phosphate (R01068, EC 4.1.2.13). Catalysed by fructose-bisphosphate aldolase, class II: fbaA (BGLY_4364).

Serine biosynthesis, glycerate-3P => serine (module M00020, complete in this genome)
1. 3-Phospho-D-glycerate => 3-Phosphonooxypyruvate. 3-Phospho-D-glycerate + NAD+ <=> 3-Phosphonooxypyruvate + NADH + H+ (R01513, EC 1.1.1.95). Catalysed by D-3-phosphoglycerate dehydrogenase / 2-oxoglutarate reductase: serA (BGLY_2717).
2. 3-Phosphonooxypyruvate => O-Phospho-L-serine. O-Phospho-L-serine + 2-Oxoglutarate <=> 3-Phosphonooxypyruvate + L-Glutamate (R04173, EC 2.6.1.52). Catalysed by phosphoserine aminotransferase: serC (BGLY_1116).
3. O-Phospho-L-serine => L-Serine. O-Phospho-L-serine + H2O <=> L-Serine + Orthophosphate (R00582, EC 3.1.3.3). Catalysed by phosphoserine phosphatase: ysaA (BGLY_3429).

Further reactions
* Glycine => L-Serine. 5,10-Methylenetetrahydrofolate + Glycine + H2O <=> Tetrahydrofolate + L-Serine (R00945, EC 2.1.2.1). Catalysed by glycine hydroxymethyltransferase: glyA (BGLY_4340).
* 2-Phospho-D-glycerate <=> Phosphoenolpyruvate. 2-Phospho-D-glycerate <=> Phosphoenolpyruvate + H2O (R00658, EC 4.2.1.11). Catalysed by enolase 1/2/3: eno (BGLY_4046).
* Oxaloacetate => (S)-Malate. (S)-Malate + NAD+ <=> Oxaloacetate + NADH + H+ (R00342, EC 1.1.1.37). Catalysed by malate dehydrogenase: mdh (BGLY_3447).
* Acetate <=> Acetyl phosphate. ATP + Acetate <=> ADP + Acetyl phosphate (R00315, EC 2.7.2.1). Catalysed by acetate kinase: ackA (BGLY_3472).
* Acetyl phosphate <=> Acetyl-CoA. Acetyl-CoA + Orthophosphate <=> CoA + Acetyl phosphate (R00230, EC 2.3.1.8). Catalysed by phosphate acetyltransferase: pta (BGLY_4401).
* Acetate <=> Acetyl-CoA. ATP + Acetate + CoA <=> AMP + Diphosphate + Acetyl-CoA (R00235, EC 6.2.1.1). Catalysed by acetyl-CoA synthetase: ytcI (BGLY_3485), BGLY_2308, acsA (BGLY_3515).
* Phosphoenolpyruvate => (2R)-O-Phospho-3-sulfolactate. (2R)-O-Phospho-3-sulfolactate <=> Sulfite + Phosphoenolpyruvate (R07476, EC 4.4.1.19). Catalysed by phosphosulfolactate synthase: yitD (BGLY_2293).
* (2R)-3-Sulfolactate => 3-Sulfopyruvate. (2R)-3-Sulfolactate + NAD+ <=> 3-Sulfopyruvate + NADH + H+ (R07136, EC 1.1.1.37). Catalysed by malate dehydrogenase: mdh.
* D-Fructose 1,6-bisphosphate => D-Fructose 6-phosphate. D-Fructose 1,6-bisphosphate + H2O <=> D-Fructose 6-phosphate + Orthophosphate (R00762, EC 3.1.3.11). Catalysed by fructose-1,6-bisphosphatase II: glpX (BGLY_4361).
* L-Serine => 5,10-Methylenetetrahydromethanopterin. L-Serine + 5,6,7,8-Tetrahydromethanopterin <=> 5,10-Methylenetetrahydromethanopterin + Glycine + H2O (R09099, EC 2.1.2.1). Catalysed by glycine hydroxymethyltransferase: glyA.
* 2-Phospho-D-glycerate <=> 3-Phospho-D-glycerate (R01518, EC 5.4.2.12). Catalysed by 2,3-bisphosphoglycerate-independent phosphoglycerate mutase: gpmI (BGLY_4047).
* Formate => CO2. Formate + NAD+ <=> H+ + CO2 + NADH (R00519, EC 1.17.1.9). Catalysed by formate dehydrogenase major subunit: yrhE (BGLY_3034).
* S-(Hydroxymethyl)glutathione => S-Formylglutathione. S-(Hydroxymethyl)glutathione + NAD+ <=> S-Formylglutathione + NADH + H+ (R06983, EC 1.1.1.284). Catalysed by S-(hydroxymethyl)glutathione dehydrogenase / alcohol dehydrogenase: adhB (BGLY_4229).

Compounds on the reference map, across all species
CO2; Pyruvate; Acetyl-CoA; Acetate; Oxaloacetate; Glycine; Glyoxylate; Formate; L-Serine; Formaldehyde; Phosphoenolpyruvate; L-Tyrosine; D-Fructose 6-phosphate; Tetrahydrofolate; Glycerone phosphate; D-Glyceraldehyde 3-phosphate; Methanol; 5,10-Methylenetetrahydrofolate; (S)-Malate; Hydroxypyruvate; Glycerone; 3-Phospho-D-glycerate; D-Ribulose 5-phosphate; Methylamine; Acetyl phosphate; D-Xylulose 5-phosphate; CO; D-Glycerate; 2-Oxoadipate; D-Fructose 1,6-bisphosphate; Tyramine; Dimethylamine; Trimethylamine; Sulfoacetaldehyde; 2-Phospho-D-glycerate; Methanofuran; Coenzyme F420; Formylmethanofuran; O-Phospho-L-serine; S-Formylglutathione; N-Methyl-L-glutamate; Reduced coenzyme F420; Trimethylamine N-oxide; 5,6,7,8-Tetrahydromethanopterin; 5-Formyl-5,6,7,8-tetrahydromethanopterin; Methane; 3-Phosphonooxypyruvate; Coenzyme M; 2-(Methylthio)ethanesulfonate; 5,10-Methenyltetrahydromethanopterin; L-Malyl-CoA; 5,10-Methylenetetrahydromethanopterin; 5-Methyl-5,6,7,8-tetrahydromethanopterin; Coenzyme B; 5-Amino-6-(1-D-ribitylamino)uracil; Coenzyme M 7-mercaptoheptanoylthreonine-phosphate heterodisulfide; 3-Sulfopyruvate; D-arabino-Hex-3-ulose 6-phosphate; (2R)-O-Phospho-3-sulfolactate; (2R)-3-Sulfolactate; S-(Hydroxymethyl)glutathione; (R)-(Homo)2-citrate; 2-Oxopimelate; 2-Oxosuberate; 7-Oxoheptanoic acid; 7-Mercaptoheptanoic acid; 7-Mercaptoheptanoylthreonine; (-)-threo-Iso(homo)2-citrate; (R)-(Homo)3-citrate; (-)-threo-Iso(homo)3-citrate; 5-Methyl-H4SPT; Tetrahydrosarcinapterin; Coenzyme F420-3; Coenzyme F420-1; Coenzyme F420-0; 7,8-Didemethyl-8-hydroxy-5-deazariboflavin; (2S)-Lactyl-2-diphospho-5'-guanosine; (2S)-2-Phospholactate; cis-(Homo)2-aconitate; cis-(Homo)3-aconitate; gamma-Glutamyltyramine; (5-Formylfuran-3-yl)methyl phosphate; [5-(Aminomethyl)furan-3-yl]methyl phosphate; [5-(Aminomethyl)furan-3-yl]methyl diphosphate; (4-{4-[2-(gamma-L-Glutamylamino)ethyl]phenoxymethyl}furan-2-yl)methanamine; 5-Amino-5-(4-hydroxybenzyl)-6-(D-ribitylimino)-5,6-dihydrouracil; Dehydro coenzyme F420-0; Enolpyruvoyl-2-diphospho-5'-guanosine

Modules complete in this genome
* Serine biosynthesis, glycerate-3P => serine (M00020)
* Formaldehyde assimilation, ribulose monophosphate pathway (M00345)

Related pathways
* Glycolysis / Gluconeogenesis; Pentose phosphate pathway; Glycine, serine and threonine metabolism; Lysine biosynthesis; Glyoxylate and dicarboxylate metabolism; Other carbon fixation pathways; Riboflavin metabolism; Folate biosynthesis; Nitrogen metabolism; Sulfur metabolism
